Organism: Hordeum vulgare
Source: MapMan bin assignment (PLAZA 5.0)

Genes assigned to this bin (1):
- Horvu_MOREX_7H01G681000

MapMan bin: RNA biosynthesis > RNA polymerase II-dependent transcription > transcription co-activation > TAF module shared with SAGA/TFIId complexes > component TAF5
Identifier: 15.3.4.1.1
Parent bin: RNA biosynthesis > RNA polymerase II-dependent transcription > transcription co-activation > TAF module shared with SAGA/TFIId complexes
